Organism: Rattus norvegicus (translated from human by orthology)
Evidence: text mining, prediction, high-throughput screens or automatic expansion of pathway diagrams; not curated as such by hand

Text-mined or predicted regulation:
- Transcription factors without a cited paper, each regulates transcription of [this gene product]: A0A8I5ZMQ8, Foxa1, Gata3, Tfap2c [PAZAR, DoRothEA confidence D]

Target: Spink14
Identifier: Q6IE46
Protein name: Serine protease inhibitor Kazal-type 14